Regulon: Sobic.008G020300 targets
Species: Sorghum bicolor
Database: PlantRegMap
Method: promoter motif matches that lie in conserved elements or pass the FunTFBS conservation filter

Targets with a functional binding site (FunTFBS) (19):
Sobic.001G037550, Sobic.004G348000, Sobic.006G040500, Sobic.010G217001, Sobic.K041900, Sobic.002G057800, Sobic.008G030700, Sobic.004G275400, Sobic.003G379450, Sobic.001G528350, Sobic.004G089600, Sobic.002G126700, Sobic.003G031500, Sobic.003G356400, Sobic.006G037300, Sobic.009G035100, Sobic.008G027600, Sobic.006G242900, Sobic.004G089700

Targets with a motif in a conserved element (197):
Sobic.010G220966, Sobic.009G180900, Sobic.005G181300, Sobic.010G106500, Sobic.001G495132, Sobic.004G312500, Sobic.008G000300, Sobic.008G011200, Sobic.009G097500, Sobic.009G023501, Sobic.003G046600, Sobic.001G484000, Sobic.002G322300, Sobic.009G095800, Sobic.001G139600, Sobic.001G285200, Sobic.008G005800, Sobic.005G062100, Sobic.006G130600, Sobic.009G036500, Sobic.003G183800, Sobic.006G190700, Sobic.003G355100, Sobic.002G143200, Sobic.007G219601,
Sobic.003G419700, Sobic.002G270000, Sobic.002G188200, Sobic.006G059800, Sobic.003G239900, Sobic.002G335300, Sobic.002G220700, Sobic.001G234100, Sobic.001G156500, Sobic.003G375500, Sobic.003G418900, Sobic.010G077500, Sobic.001G029200, Sobic.003G302600, Sobic.004G041900, Sobic.001G200400, Sobic.002G332750, Sobic.004G171700, Sobic.004G293000, Sobic.001G264800, Sobic.005G072700, Sobic.003G335100, Sobic.001G069300, Sobic.005G063300, Sobic.006G187200,
Sobic.005G127400, Sobic.004G146700, Sobic.002G348800, Sobic.001G154400, Sobic.010G216000, Sobic.002G324500, Sobic.004G201300, Sobic.006G100000, Sobic.002G346250, Sobic.006G235801, Sobic.006G099900, Sobic.001G491700, Sobic.004G297700, Sobic.009G025300, Sobic.008G096700, Sobic.004G143201, Sobic.002G274300, Sobic.K023500, Sobic.002G334900, Sobic.003G433100, Sobic.010G030300, Sobic.008G079200, Sobic.001G217400, Sobic.003G329600, Sobic.007G061600,
Sobic.003G268650, Sobic.001G076300, Sobic.004G075550, Sobic.006G111100, Sobic.009G224400, Sobic.003G430000, Sobic.003G297600, Sobic.009G106100, Sobic.010G183400, Sobic.009G142600, Sobic.001G405500, Sobic.003G071700, Sobic.003G110600, Sobic.002G245500, Sobic.001G460300, Sobic.009G072900, Sobic.006G218900, Sobic.005G165201, Sobic.007G136300, Sobic.008G030900, Sobic.001G021500, Sobic.001G506750, Sobic.004G340100, Sobic.010G133932, Sobic.001G097500,
Sobic.002G366000, Sobic.004G203900, Sobic.009G105300, Sobic.001G499300, Sobic.010G183300, Sobic.004G017500, Sobic.006G190600, Sobic.004G256600, Sobic.005G027350, Sobic.004G336300, Sobic.001G265900, Sobic.004G215900, Sobic.003G213000, Sobic.004G186950, Sobic.003G295400, Sobic.010G221032, Sobic.005G110490, Sobic.009G169300, Sobic.007G148400, Sobic.006G217800, Sobic.001G208133, Sobic.008G110200, Sobic.006G013200, Sobic.002G181200, Sobic.007G028600,
Sobic.003G344200, Sobic.001G499600, Sobic.003G101000, Sobic.004G050600, Sobic.003G193700, Sobic.008G059800, Sobic.003G062800, Sobic.001G434300, Sobic.002G247100, Sobic.003G287450, Sobic.001G313800, Sobic.010G022000, Sobic.001G054800, Sobic.003G000900, Sobic.001G313100, Sobic.007G071400, Sobic.003G036300, Sobic.002G275100, Sobic.007G207100, Sobic.003G172250, Sobic.001G122000, Sobic.009G134700, Sobic.003G185300, Sobic.004G282000, Sobic.002G030800,
Sobic.001G067200, Sobic.003G062000, Sobic.010G256100, Sobic.007G091900, Sobic.003G128900, Sobic.003G268100, Sobic.010G269000, Sobic.001G130200, Sobic.008G061000, Sobic.001G381600, Sobic.001G531100, Sobic.003G293200, Sobic.004G312200, Sobic.003G319200, Sobic.002G346200, Sobic.010G220100, Sobic.006G099300, Sobic.002G302800, Sobic.006G066400, Sobic.006G217100, Sobic.001G103200, Sobic.001G337400, Sobic.001G163800, Sobic.003G212100, Sobic.006G130900,
Sobic.004G080600, Sobic.007G145200, Sobic.008G044200, Sobic.004G345001, Sobic.010G182966, Sobic.001G199000, Sobic.001G099100, Sobic.004G252600, Sobic.006G062800, Sobic.001G202700, Sobic.003G440200, Sobic.006G201800, Sobic.008G122300, Sobic.004G298200, Sobic.001G130500, Sobic.009G256100, Sobic.006G093700, Sobic.001G214800, Sobic.004G220400, Sobic.009G160800, Sobic.009G159100, Sobic.001G097400
